# Nucleotide metabolism > purines > extracellular ATP > adenine uptake transporter (AZG)

Organism: Beta vulgaris subsp. vulgaris
Source: MapMan bin assignment (MapMan store resource 534)

Genes assigned to this bin (3):
- bv2_030010_hror
- bv7_178500_eosp
- bv7_178510_adqf

Identifier: 6.1.6.5
Parent bin: Nucleotide metabolism > purines > extracellular ATP
